Teichoic acid biosynthesis - Rahnella aceris Y9602
KEGG pathway rah00552
Organism: Rahnella aceris Y9602 (Prokaryotes > Bacteria > Enterobacteria > Rahnella)
The steps and any description are KEGG's general ones. This genome's genes are matched to them by orthology.
Class: Metabolism > Glycan biosynthesis and metabolism

Teichoic acids (TAs) are a class of cell surface glycopolymers found in the cell wall of Gram-positive bacteria. They are anionic polymers consisting of glycerol phosphate (GroP) or ribitol phosphate (RboP) repeat units linked by phosphodiester bonds. There are two types of teichoic acids: wall teichoic acid (WTA), which is attached to peptidoglycan by a disaccharide linkage unit, and lipoteichoic acid (LTA), which is attached to the plasma membrane by the Glc-DAG anchor. The repat units of both WTA and LTA may further be modified by glycosyl residues and/or D-alanine esters, generating structural variations.

## Reactions
* di-trans,poly-cis-Undecaprenyl diphosphate => di-trans,poly-cis-Undecaprenyl phosphate. di-trans,poly-cis-Undecaprenyl diphosphate + H2O <=> di-trans,poly-cis-Undecaprenyl phosphate + Orthophosphate (R05627, EC 3.6.1.27). Catalysed by undecaprenyl-diphosphatase: Rahaq_0618; undecaprenyl-diphosphatase: Rahaq_2564.
* D-Alanine + (DAG)1 (Glc)2 (GlcNAc)1 (Gro)2 (*)1 (P)2 => (Ala)1 (DAG)1 (Glc)2 (GlcNAc)1 (Gro)2 (*)1 (P)2. ATP + D-Alanine + G13185 <=> AMP + Diphosphate + G13186 (R12812, EC 6.1.1.13). Catalysed by D-alanine--poly(phosphoribitol) ligase subunit 1: Rahaq_4685, Rahaq_4686.
* D-Alanine + (DAG)1 (Gal)2 (Glc)1 (Gro)2 (*)1 (P)2 => (Ala)1 (DAG)1 (Gal)2 (Glc)1 (Gro)2 (*)1 (P)2. ATP + D-Alanine + G13192 <=> AMP + Diphosphate + G13193 (R12904, EC 6.1.1.13). Catalysed by D-alanine--poly(phosphoribitol) ligase subunit 1: Rahaq_4685, Rahaq_4686.
* UDP-N-acetyl-D-glucosamine + di-trans,poly-cis-Undecaprenyl phosphate => N-Acetyl-alpha-D-glucosaminyl-diphospho-ditrans,octacis-undecaprenol. UDP-N-acetyl-D-glucosamine + di-trans,poly-cis-Undecaprenyl phosphate <=> N-Acetyl-alpha-D-glucosaminyl-diphospho-ditrans,octacis-undecaprenol + UMP (R12859, EC 2.7.8.33). Catalysed by UDP-GlcNAc:undecaprenyl-phosphate/decaprenyl-phosphate GlcNAc-1-phosphate transferase: Rahaq_3569, Rahaq_4262.
* D-Alanine + alpha-Glycosylated WTA => (Ala)1 (Glc)1 (GlcNAc)1 (Gro)2 (ManNAc)1 (*)1 (P)2 (PP-Und)1. ATP + D-Alanine + alpha-Glycosylated WTA <=> AMP + Diphosphate + G13180 (R12863, EC 6.1.1.13). Catalysed by D-alanine--poly(phosphoribitol) ligase subunit 1: Rahaq_4685, Rahaq_4686.
* D-Alanine + beta-Glycosylated WTA => (Ala)1 (Glc)1 (GlcNAc)1 (Gro)1 (ManNAc)1 (Rib-ol)2 (*)1 (P)3 (PP-Und)1. ATP + D-Alanine + beta-Glycosylated WTA <=> AMP + Diphosphate + G13171 (R12867, EC 6.1.1.13). Catalysed by D-alanine--poly(phosphoribitol) ligase subunit 1: Rahaq_4685, Rahaq_4686.
* D-Alanine + alpha-O-GlcNAcylated WTA => (Ala)1 (GlcNAc)2 (Gro)2 (ManNAc)1 (Rib-ol)1 (*)1 (P)3 (PP-Und)1. ATP + D-Alanine + alpha-O-GlcNAcylated WTA <=> AMP + Diphosphate + G13175 (R12871, EC 6.1.1.13). Catalysed by D-alanine--poly(phosphoribitol) ligase subunit 1: Rahaq_4685, Rahaq_4686.
* D-Alanine + beta-O-GlcNAcylated WTA => (Ala)1 (GlcNAc)2 (Gro)2 (ManNAc)1 (Rib-ol)1 (*)1 (P)3 (PP-Und)1. ATP + D-Alanine + beta-O-GlcNAcylated WTA <=> AMP + Diphosphate + G13177 (R12873, EC 6.1.1.13). Catalysed by D-alanine--poly(phosphoribitol) ligase subunit 1: Rahaq_4685, Rahaq_4686.
* D-Alanine + (GlcNAc)2 (Gro)2 (ManNAc)1 (Rib-ol)1 (*)1 (P)3 (PP-Und)1 => (Ala)1 (GlcNAc)2 (Gro)2 (ManNAc)1 (Rib-ol)1 (*)1 (P)3 (PP-Und)1. ATP + D-Alanine + G13178 <=> AMP + Diphosphate + G13179 (R12875, EC 6.1.1.13). Catalysed by D-alanine--poly(phosphoribitol) ligase subunit 1: Rahaq_4685, Rahaq_4686.
